Butanoate metabolism in Jeotgalibacillus soli

Class: Lipid metabolism. Proteins placed by automatic annotation (unreviewed entries).

Other members. Genes: KP78_11980 (A0A0C2RHS4)
